# Glycoside Hydrolase family GH64

CAZy family.
Mechanism: Inverting e
3D Structure Status: crescent like fold
Catalytic Nucleophile/Base: Asp (experimental)
Catalytic Proton Donor: Glu (experimental)

Activities (name, then the residues and bonds around the reacting bond, then the reactant):
EC 3.2.1.39: glucan endo-b-1,3-glucosidase bDGlcp 1,3 bDGlcp 1,3 bDGlcp 1,3 bDGlcp H2O
EC 3.2.1.-: glucan exo-1,3-glucopentaosidase [(bDGlcp)4 1,3 bDGlcp 1,3 bDGlcp 1,3 bDGlcp H2O
Characterized enzymes:
β-1,3-glucanase (laminaripentaose-producing) (GlcI), EC 3.2.1.39 - Arthrobacter sp. YCWD3; GenBank BAA04892.1; UniProt Q59146
glucan exo-1,3-glucopentaosidase (CsGH64), EC 3.2.1.- - Candidatus Saccharimonadota bacterium; GenBank TAH34827.1; PDB 9VSF
β-1,3-glucanase (laminaripentaose-producing) (BglI; Quantazyme), EC 3.2.1.39 - Cellulosimicrobium cellulans 73 14 / ATCC21606 / DSM 10297; GenBank AAA25520.1; UniProt P22222
laminarin endo-β-1,3-glucosidase (Cpin_3536; CpGlu64A), EC 3.2.1.39 - Chitinophaga pinensis DSM 2588; GenBank ACU61000.1; UniProt A0A979G5D3
endo-β-1,3-glucanase (Kfgh64;Kfla_5574), EC 3.2.1.- - Kribbella flavida DSM 17836; GenBank ADB34580.1; UniProt D2PN96
β-1,3-glucanase B (GluB), EC 3.2.1.39 - Lysobacter enzymogenes N4-7; GenBank AAN77504.1; UniProt Q8GCZ6
glucan exo-1,3-glucopentaosidase (CR152_26670), EC 3.2.1.- - Massilia violaceinigra B2; GenBank ATQ79129.1; PDB 9VP9, 9VPA
β-1,3-glucanase (laminaripentaose-producing) (Lph;LPHase), EC 3.2.1.- - Streptomyces matensis DIC-108; GenBank BAA34349.1; UniProt Q9Z4I2; PDB 3GD0, 3GD9
β-1,3-glucanase B (MoGluB; MGG_00375; MG00375.4), EC 3.2.1.- - Pyricularia oryzae 70-15; GenBank XP_003718704.1; UniProt G4NCM6